Butanoate metabolism in Halobacillus halophilus DSM 2266

Class: Lipid metabolism. Proteins placed by automatic annotation (unreviewed entries).

Other members. Genes: hbd (HBHAL_4641, I0JS58)
